MapMan bin: RNA biosynthesis > RNA polymerase II-dependent transcription > transcription elongation > regulatory protein (MINIYO)
Species: Vaccinium macrocarpon
Database: MapMan bin assignment (PLAZA 5.0)
Identifier: 15.3.5.5
Parent bin: RNA biosynthesis > RNA polymerase II-dependent transcription > transcription elongation

Genes assigned to this bin (1):
- vmacro02301
